Pyruvate metabolism - Mycoplasma nasistruthionis
KEGG pathway mnh00620
Organism: Mycoplasma nasistruthionis (Prokaryotes > Bacteria > Mycoplasmatota > Mycoplasma)
The steps and any description are KEGG's general ones. This genome's genes are matched to them by orthology.
Class: Metabolism > Carbohydrate metabolism

Reactions:
Acetyl phosphate <=> Acetate. ATP + Acetate <=> ADP + Acetyl phosphate (R00315, EC 2.7.2.1). Catalysed by acetate kinase: FG904_02380.
Phosphoenolpyruvate => Pyruvate. ATP + Pyruvate <=> ADP + Phosphoenolpyruvate (R00200, EC 2.7.1.40). Catalysed by pyruvate kinase: pyk (FG904_02365).
(R)-Lactate <=> Pyruvate. (R)-Lactate + NAD+ <=> Pyruvate + NADH + H+ (R00704, EC 1.1.1.28). Catalysed by D-lactate dehydrogenase: FG904_01960.
Phosphoenolpyruvate => Pyruvate. Nucleoside triphosphate + Pyruvate <=> NDP + Phosphoenolpyruvate (R02320, EC 2.7.1.40). Catalysed by pyruvate kinase: pyk.
